Organism: Salmo trutta. Proteins placed by automatic annotation (unreviewed entries).

Member: cytochrome-c oxidase (EC 7.1.1.9). Genes: MT-CO1 (E2JDJ9), E7CR56, COI (F8V2J9), COX1 (A0A3B0IPN1)
  4 Fe(II)-[cytochrome c] + O2 + 8 H(+)(in) = 4 Fe(III)-[cytochrome c] + 2 H2O + 4 H(+)(out) [RHEA:11436]
Other members. Genes: LOC115164647 (A0A673WCG6), COX7C (A0A673WMV1), LOC115148809 (A0A673WN32), LOC115154278 (A0A673WT78), LOC115154827 (A0A673X1T8), LOC115171502 (A0A673XNB3), COX5A (A0A673Y3V4), ENSSTUG00000013479.1 (A0A673Y9X9), COX4I1 (A0A673YBV2), LOC115192860 (A0A673YGN9), LOC115199992 (A0A673YJX2), LOC115208425 (A0A674B0B0), LOC115150461 (A0A674B789), LOC115203649 (A0A674BDB2), ENSSTUG00000031490.1 (A0A674BM17), LOC115151091 (A0A674BY99), LOC115168621 (A0A674C3N4), COX4I2 (A0A674C5Z4), LOC115197694 (A0A674E0Y9), LOC115204441 (A0A674EQK3), LOC115167309 (A0A674F7P6), LOC115197606 (A0A674F864)

Pathway: oxidative phosphorylation (energy metabolism) in Salmo trutta.
